Iron-sulfur cluster biosynthesis in Alteromonas aestuariivivens

Class: Cofactor biosynthesis. Proteins placed by automatic annotation (unreviewed entries).

Member: cysteine desulfurase (EC 2.8.1.7). Genes: iscS (DXV75_02075, A0A3D8MEM5)
  (sulfur carrier)-H + L-cysteine = (sulfur carrier)-SH + L-alanine [RHEA:43892]
